A KEGG organism pathway
Organism: Flavobacterium nackdongense (Prokaryotes > Bacteria > Bacteroidota > Flavobacterium)
Genes are placed on KEGG's reference pathway by orthology. The organism may not use every step.

Reactions:
L-Tyrosine <=> 3-(4-Hydroxyphenyl)pyruvate. L-Tyrosine + 2-Oxoglutarate <=> 3-(4-Hydroxyphenyl)pyruvate + L-Glutamate (R00734, EC 2.6.1.1, 2.6.1.9). Catalysed by aspartate aminotransferase: E1750_13165, E1750_15200; histidinol-phosphate aminotransferase: hisC (E1750_02225), E1750_05440.
Prephenate => 3-(4-Hydroxyphenyl)pyruvate. Prephenate + NAD+ <=> 3-(4-Hydroxyphenyl)pyruvate + CO2 + NADH + H+ (R01728, EC 1.3.1.12). Catalysed by prephenate dehydrogenase: E1750_07780.

The pathway described above: Novobiocin biosynthesis - Flavobacterium nackdongense
KEGG pathway fnk00401
Class: Metabolism > Biosynthesis of other secondary metabolites
